Glycerophospholipid metabolism in Bacillus licheniformis ERR2230107 (part 2 of 2)
Subsystem of AGORA2 Bacillus licheniformis ERR2230107, a genome-scale metabolic model of Bacillus licheniformis ERR2230107, version 2.01. It holds 179 reactions and 28 genes.

91. isotetradecanoyl-1-acylglycerol-3-phosphate O-acyltransferase (ACOAAGPATI14), EC 2.3.1.51
   1-isotetradecanoyl-sn-glycerol 3-phosphate (12-methyl-tridecanoyl, iso-C14) + fa1coa,Iso-C14:0 CoA Isotetradecanoyl-CoA → CoA + H+ + 1,2-diisotetradecanoyl-sn-glycerol 3-phosphate (12-methyl-tridecanoyl, iso-C14)  (cytosol)
   Genes: ERR2230107.contigs.RAST.CDS.3813

92. isotetradecanoyl-phosphatidate cytidylyltransferase (DASYNI14), EC 2.7.7.41
   CTP + H+ + 1,2-diisotetradecanoyl-sn-glycerol 3-phosphate (12-methyl-tridecanoyl, iso-C14) → CDP-1,2-diisotetradecanoylglycerol (12-methyl-tridecanoyl, iso-C14) + Diphosphate  (cytosol)
   Genes: ERR2230107.contigs.RAST.CDS.4597

93. isotetradecanoyl-CDPdiacylglycerolsn-glycerol-3-phosphate 3-phosphatidyltransferase (PGSAI14), EC 2.7.8.5
   CDP-1,2-diisotetradecanoylglycerol (12-methyl-tridecanoyl, iso-C14) + Glycerol 3-phosphate → CMP + H+ + Phosphatidylglycerophosphate (12-methyltridecanoyl, iso-C14)  (cytosol)
   Genes: ERR2230107.contigs.RAST.CDS.4641

94. isotetradecanoyl-CDPdiacylglycerol-serine O-phosphatidyltransferase (PSSAI14), EC 2.7.8.8
   CDP-1,2-diisotetradecanoylglycerol (12-methyl-tridecanoyl, iso-C14) + L-serine → CMP + H+ + Phosphatidylserine (12-methyl-tridecanoyl, iso-C14)  (cytosol)
   Genes: ERR2230107.contigs.RAST.CDS.1115

95. isotetradecanoyl-phosphatidylserine decarboxylase (PSDI14), EC 4.1.1.65
   H+ + Phosphatidylserine (12-methyl-tridecanoyl, iso-C14) → CO2 + Phosphatidylethanolamine (12-methyl-tridecanoyl, iso-C14)  (cytosol)
   Genes: ERR2230107.contigs.RAST.CDS.1113

96. isopentadecanoyl-glycerol-3-phosphate O-acyltransferase (G3PATI15), EC 2.3.1.15
   Glycerol 3-phosphate + H+ + fa3coa,Iso-C15:0 CoA Isopentadecanoyl-CoA → 1-isopentadecanoyl-sn-glycerol 3-phosphate (13-methyl-tetradecanoyl, iso-C15) + CoA  (cytosol)
   Genes: ERR2230107.contigs.RAST.CDS.1909 and ERR2230107.contigs.RAST.CDS.4532

97. isopentadecanoyl-1-acylglycerol-3-phosphate O-acyltransferase (ACOAAGPATI15), EC 2.3.1.51
   1-isopentadecanoyl-sn-glycerol 3-phosphate (13-methyl-tetradecanoyl, iso-C15) + fa3coa,Iso-C15:0 CoA Isopentadecanoyl-CoA → CoA + H+ + 1,2-diisopentadecanoyl-sn-glycerol 3-phosphate (13-methyl-tetradecanoyl, iso-C15)  (cytosol)
   Genes: ERR2230107.contigs.RAST.CDS.3813

98. isopentadecanoyl-phosphatidate cytidylyltransferase (DASYNI15), EC 2.7.7.41
   CTP + H+ + 1,2-diisopentadecanoyl-sn-glycerol 3-phosphate (13-methyl-tetradecanoyl, iso-C15) → CDP-1,2-diisopentadecanoylglycerol (13-methyl-tetradecanoyl, iso-C15) + Diphosphate  (cytosol)
   Genes: ERR2230107.contigs.RAST.CDS.4597

99. isopentadecanoyl-CDPdiacylglycerolsn-glycerol-3-phosphate 3-phosphatidyltransferase (PGSAI15), EC 2.7.8.5
   CDP-1,2-diisopentadecanoylglycerol (13-methyl-tetradecanoyl, iso-C15) + Glycerol 3-phosphate → CMP + H+ + Phosphatidylglycerophosphate (13-methyltetradecanoyl, iso-C15)  (cytosol)
   Genes: ERR2230107.contigs.RAST.CDS.4641

100. isopentadecanoyl-CDPdiacylglycerol-serine O-phosphatidyltransferase (PSSAI15), EC 2.7.8.8
   CDP-1,2-diisopentadecanoylglycerol (13-methyl-tetradecanoyl, iso-C15) + L-serine → CMP + H+ + Phosphatidylserine (13-methyl-tetradecanoyl, iso-C15)  (cytosol)
   Genes: ERR2230107.contigs.RAST.CDS.1115

101. isopentadecanoyl-phosphatidylserine decarboxylase (PSDI15), EC 4.1.1.65
   H+ + Phosphatidylserine (13-methyl-tetradecanoyl, iso-C15) → CO2 + Phosphatidylethanolamine (13-methyl-tetradecanoyl, iso-C15)  (cytosol)
   Genes: ERR2230107.contigs.RAST.CDS.1113

102. isohexadecanoyl-glycerol-3-phosphate O-acyltransferase (G3PATI16), EC 2.3.1.15
   Glycerol 3-phosphate + H+ + fa6coa,Iso-C16:0 CoA Isohexadecanoyl-CoA → 1-isohexadecanoyl-sn-glycerol 3-phosphate (14-methyl-pentadecanoyl, iso-C16) + CoA  (cytosol)
   Genes: ERR2230107.contigs.RAST.CDS.1909 and ERR2230107.contigs.RAST.CDS.4532

103. isohexadecanoyl-1-acylglycerol-3-phosphate O-acyltransferase (ACOAAGPATI16), EC 2.3.1.51
   1-isohexadecanoyl-sn-glycerol 3-phosphate (14-methyl-pentadecanoyl, iso-C16) + fa6coa,Iso-C16:0 CoA Isohexadecanoyl-CoA → CoA + H+ + 1,2-diisohexadecanoyl-sn-glycerol 3-phosphate (14-methyl-pentadecanoyl, iso-C16)  (cytosol)
   Genes: ERR2230107.contigs.RAST.CDS.3813

104. isohexadecanoyl-phosphatidate cytidylyltransferase (DASYNI16), EC 2.7.7.41
   CTP + H+ + 1,2-diisohexadecanoyl-sn-glycerol 3-phosphate (14-methyl-pentadecanoyl, iso-C16) → CDP-1,2-diisohexadecanoylglycerol (14-methyl-pentadecanoyl, iso-C16) + Diphosphate  (cytosol)
   Genes: ERR2230107.contigs.RAST.CDS.4597

105. isohexadecanoyl-CDPdiacylglycerolsn-glycerol-3-phosphate 3-phosphatidyltransferase (PGSAI16), EC 2.7.8.5
   CDP-1,2-diisohexadecanoylglycerol (14-methyl-pentadecanoyl, iso-C16) + Glycerol 3-phosphate → CMP + H+ + Phosphatidylglycerophosphate (14-methylpentadecanoyl, iso-C16)  (cytosol)
   Genes: ERR2230107.contigs.RAST.CDS.4641

106. isohexadecanoyl-CDPdiacylglycerol-serine O-phosphatidyltransferase (PSSAI16), EC 2.7.8.8
   CDP-1,2-diisohexadecanoylglycerol (14-methyl-pentadecanoyl, iso-C16) + L-serine → CMP + H+ + Phosphatidylserine (14-methyl-pentadecanoyl, iso-C16)  (cytosol)
   Genes: ERR2230107.contigs.RAST.CDS.1115

107. isohexadecanoyl-phosphatidylserine decarboxylase (PSDI16), EC 4.1.1.65
   H+ + Phosphatidylserine (14-methyl-pentadecanoyl, iso-C16) → CO2 + Phosphatidylethanolamine (14-methyl-pentadecanoyl, iso-C16)  (cytosol)
   Genes: ERR2230107.contigs.RAST.CDS.1113

108. isoheptadecanoyl-glycerol-3-phosphate O-acyltransferase (G3PATI17), EC 2.3.1.15
   Glycerol 3-phosphate + fa11coa, Iso-C17:0 CoA Isoheptadecanoyl-CoA → 1-isoheptadecanoyl-sn-glycerol 3-phosphate (15-methyl-hexadecanoyl, iso-C17) + CoA  (cytosol)
   Genes: ERR2230107.contigs.RAST.CDS.1909 and ERR2230107.contigs.RAST.CDS.4532

109. isoheptadecanoyl-1-acylglycerol-3-phosphate O-acyltransferase (ACOAAGPATI17), EC 2.3.1.51
   1-isoheptadecanoyl-sn-glycerol 3-phosphate (15-methyl-hexadecanoyl, iso-C17) + fa11coa, Iso-C17:0 CoA Isoheptadecanoyl-CoA → CoA + 1,2-diisoheptadecanoyl-sn-glycerol 3-phosphate (15-methyl-hexadecanoyl, iso-C17)  (cytosol)
   Genes: ERR2230107.contigs.RAST.CDS.3813

110. isoheptadecanoyl-phosphatidate cytidylyltransferase (DASYNI17), EC 2.7.7.41
   CTP + H+ + 1,2-diisoheptadecanoyl-sn-glycerol 3-phosphate (15-methyl-hexadecanoyl, iso-C17) → CDP-1,2-diisoheptadecanoylglycerol (15-methyl-hexadecanoyl, iso-C17) + Diphosphate  (cytosol)
   Genes: ERR2230107.contigs.RAST.CDS.4597

111. isoheptadecanoyl-CDPdiacylglycerolsn-glycerol-3-phosphate 3-phosphatidyltransferase (PGSAI17), EC 2.7.8.5
   CDP-1,2-diisoheptadecanoylglycerol (15-methyl-hexadecanoyl, iso-C17) + Glycerol 3-phosphate → CMP + H+ + Phosphatidylglycerophosphate (15-methyl-hexadecanoyl, iso-C17)  (cytosol)
   Genes: ERR2230107.contigs.RAST.CDS.4641

112. isoheptadecanoyl-Phosphatidylglycerophosphate phosphohydrolase (PGPPI17), EC 3.1.3.27
   H2O + Phosphatidylglycerophosphate (15-methyl-hexadecanoyl, iso-C17) → Phosphatidylglycerol (15-methyl-hexadecanoyl, iso-C17) + phosphate  (cytosol)

113. isoheptadecanoyl-CDPdiacylglycerol-serine O-phosphatidyltransferase (PSSAI17), EC 2.7.8.8
   CDP-1,2-diisoheptadecanoylglycerol (15-methyl-hexadecanoyl, iso-C17) + L-serine → CMP + H+ + Phosphatidylserine (15-methyl-hexadecanoyl, iso-C17)  (cytosol)
   Genes: ERR2230107.contigs.RAST.CDS.1115

114. isoheptadecanoyl-phosphatidylserine decarboxylase (PSDI17), EC 4.1.1.65
   H+ + Phosphatidylserine (15-methyl-hexadecanoyl, iso-C17) → CO2 + Phosphatidylethanolamine (15-methyl-hexadecanoyl, iso-C17)  (cytosol)
   Genes: ERR2230107.contigs.RAST.CDS.1113

115. glycerol-3-phosphate cytidylyltransferase (G3PCT), EC 2.7.7.39
   CTP + Glycerol 3-phosphate + H+ → CDPglycerol + Diphosphate  (cytosol)
   Genes: ERR2230107.contigs.RAST.CDS.3442

116. Glycerol-3-Phosphate Dehydrogenase (NAD) (G3PD1), EC 1.1.1.94
   Glycerol 3-phosphate + NAD+ ⇌ Dihydroxyacetone phosphate + H+ + NADH  (cytosol)
   Genes: ERR2230107.contigs.RAST.CDS.3112

117. Alkaline Phosphatase (ALKP), EC 3.1.3.1
   Dihydroxyacetone phosphate + H2O → glycerone + phosphate  (cytosol)
   Genes: ERR2230107.contigs.RAST.CDS.2135

118. glycerol-3-phosphate dehydrogenase (NADP) (G3PD2), EC 1.1.1.94
   Glycerol 3-phosphate + NADP+ → Dihydroxyacetone phosphate + H+ + NADPH  (cytosol)
   Genes: ERR2230107.contigs.RAST.CDS.3112

119. glycerol-3-phosphate dehydrogenase (ubiquinone-8) (G3PD5), EC 1.1.99.5
   Glycerol 3-phosphate + Ubiquinone-8 → Dihydroxyacetone phosphate + Ubiquinol-8  (cytosol)
   Genes: ERR2230107.contigs.RAST.CDS.313

120. glycerol-3-phosphate dehydrogenase (menaquinone-8) (G3PD6), EC 1.1.99.5
   Glycerol 3-phosphate + Menaquinone 8 → Dihydroxyacetone phosphate + Menaquinol 8  (cytosol)
   Genes: ERR2230107.contigs.RAST.CDS.313

121. glycerol-3-phosphate dehydrogenase (demethylmenaquinone-8) (G3PD7), EC 1.1.99.5
   2-Demethylmenaquinone 8 + Glycerol 3-phosphate → 2-Demethylmenaquinol 8 + Dihydroxyacetone phosphate  (cytosol)
   Genes: ERR2230107.contigs.RAST.CDS.313

122. glycerol 3 phosphate dehydrogenase FAD irreversible (G3PD8i)
   FAD + Glycerol 3-phosphate → Dihydroxyacetone phosphate + FADH2  (cytosol)
   Genes: ERR2230107.contigs.RAST.CDS.313

123. Phosphatidylserine syntase (n-C18:0) (PSSA180), EC 2.7.8.8
   CDP-1,2-dioctadecanoylglycerol + L-serine → CMP + H+ + phosphatidylserine (dioctadecanoyl, n-C18:0)  (cytosol)
   Genes: ERR2230107.contigs.RAST.CDS.1115

124. Phosphatidylserine decarboxylase (n-C18:0) (PSD180), EC 4.1.1.65
   H+ + phosphatidylserine (dioctadecanoyl, n-C18:0) → CO2 + phosphatidylethanolamine (dioctadecanoyl, n-C18:0)  (cytosol)
   Genes: ERR2230107.contigs.RAST.CDS.1113

125. anteisopentadecanoyl-UDP-glucosyltransferase (monoglucosyl) (AIPDUDPMG)
   1,2-Dianteisopentadecanoyl-sn-glycerol + UDPglucose ⇌ H+ + Monoglucosyl-1,2 dianteisopentadecanoylglycerol + UDP  (cytosol)
   Genes: ERR2230107.contigs.RAST.CDS.3014 or ERR2230107.contigs.RAST.CDS.1163

126. anteisopentadecanoyl-UDP-glucosyltransferase (diglucosyl) (AIPDUDPG)
   Monoglucosyl-1,2 dianteisopentadecanoylglycerol + UDPglucose ⇌ Diglucosyl-1,2 dianteisopentadecanoylglycerol + H+ + UDP  (cytosol)
   Genes: ERR2230107.contigs.RAST.CDS.1163 or ERR2230107.contigs.RAST.CDS.3014

127. apolipoprotein N acyl transferase (APAT), EC 2.3.1.-
   Acetyl-CoA + H2O + 2,3,4,5-Tetrahydrodipicolinate ⇌ N Acetyl L 2 amino 6 oxopimelate + CoA  (cytosol)
   Genes: ERR2230107.contigs.RAST.CDS.4351

128. 6-carboxyhexanoate-CoA ligase (CHCOAL), EC 6.2.1.14
   ATP + CoA + Pimelate → AMP + Pimeloyl-CoA + Diphosphate  (cytosol)
   Genes: ERR2230107.contigs.RAST.CDS.2663

129. diacylglycerol kinase (n-C12:0) (DAGK120), EC 2.7.1.107
   1,2-Diacyl-sn-glycerol (didodecanoyl, n-C12:0) + ATP → ADP + H+ + 1,2-didodecanoyl-sn-glycerol 3-phosphate  (cytosol)
   Genes: ERR2230107.contigs.RAST.CDS.2300

130. diacylglycerol kinase (n-C14:0) (DAGK140), EC 2.7.1.107
   1,2-Diacyl-sn-glycerol (ditetradecanoyl, n-C14:0) + ATP → ADP + H+ + 1,2-ditetradecanoyl-sn-glycerol 3-phosphate  (cytosol)
   Genes: ERR2230107.contigs.RAST.CDS.2300

131. diacylglycerol kinase (n-C14:1) (DAGK141), EC 2.7.1.107
   1,2-Diacyl-sn-glycerol (ditetradec-7-enoyl, n-C14:1) + ATP → ADP + H+ + 1,2-ditetradec-7-enoyl-sn-glycerol 3-phosphate  (cytosol)
   Genes: ERR2230107.contigs.RAST.CDS.2300

132. diacylglycerol kinase (n-C16:0) (DAGK160), EC 2.7.1.107
   1,2-Diacyl-sn-glycerol (dihexadecanoyl, n-C16:0) + ATP → ADP + H+ + 1,2-dihexadecanoyl-sn-glycerol 3-phosphate  (cytosol)
   Genes: ERR2230107.contigs.RAST.CDS.2300

133. diacylglycerol kinase (n-C16:1) (DAGK161), EC 2.7.1.107
   1,2-Diacyl-sn-glycerol (dihexadec-9-enoyl, n-C16:1) + ATP → ADP + H+ + 1,2-dihexadec-9-enoyl-sn-glycerol 3-phosphate  (cytosol)
   Genes: ERR2230107.contigs.RAST.CDS.2300

134. diacylglycerol kinase (n-C18:0) (DAGK180), EC 2.7.1.107
   1,2-Diacyl-sn-glycerol (dioctadecanoyl, n-C18:0) + ATP → ADP + H+ + 1,2-dioctadecanoyl-sn-glycerol 3-phosphate  (cytosol)
   Genes: ERR2230107.contigs.RAST.CDS.2300

135. diacylglycerol kinase (n-C18:1) (DAGK181), EC 2.7.1.107
   1,2-Diacyl-sn-glycerol (dioctadec-11-enoyl, n-C18:1) + ATP → ADP + H+ + 1,2-dioctadec-11-enoyl-sn-glycerol 3-phosphate  (cytosol)
   Genes: ERR2230107.contigs.RAST.CDS.2300

136. Glycerophosphodiester Phosphodiesterase (Glycerophosphocholine) (GPDDA1), EC 3.1.4.2, 3.1.4.46
   sn-Glycero-3-phosphocholine + H2O → Choline + Glycerol 3-phosphate + H+  (cytosol)
   Genes: (ERR2230107.contigs.RAST.CDS.2159 or ERR2230107.contigs.RAST.CDS.3828) or (ERR2230107.contigs.RAST.CDS.1672 or ERR2230107.contigs.RAST.CDS.1574)

137. anteisoheptadecanoyl-Diacylglycerol kinase (IAHDGK), EC 2.7.1.107
   1,2-Dianteisoheptadecanoyl-sn-glycerol + ATP → ADP + H+ + 1,2-dianteisoheptadecanoyl-sn-glycerol 3-phosphate (14-methyl-hexadecanoyl, anteiso-C17)  (cytosol)
   Genes: ERR2230107.contigs.RAST.CDS.2300

138. anteisopentadecanoyl-Diacylglycerol kinase (IAPDGK), EC 2.7.1.107
   1,2-Dianteisopentadecanoyl-sn-glycerol + ATP → ADP + H+ + 1,2-dianteisopentadecanoyl-sn-glycerol 3-phosphate (12-methyl-tetradecanoyl, anteiso-C15)  (cytosol)
   Genes: ERR2230107.contigs.RAST.CDS.2300

139. isoheptadecanoyl-Diacylglycerol kinase (IHDGK), EC 2.7.1.107
   1,2-Diisoheptadecanoyl-sn-glycerol + ATP → ADP + H+ + 1,2-diisoheptadecanoyl-sn-glycerol 3-phosphate (15-methyl-hexadecanoyl, iso-C17)  (cytosol)
   Genes: ERR2230107.contigs.RAST.CDS.2300

140. isohexadecanoyl-Diacylglycerol kinase (IHXDGK), EC 2.7.1.107
   1,2-Diisohexadecanoyl-sn-glycerol + ATP → ADP + H+ + 1,2-diisohexadecanoyl-sn-glycerol 3-phosphate (14-methyl-pentadecanoyl, iso-C16)  (cytosol)
   Genes: ERR2230107.contigs.RAST.CDS.2300

141. isopentadecanoyl-Diacylglycerol kinase (IPDGK), EC 2.7.1.107
   1,2-Diisopentadecanoyl-sn-glycerol + ATP → ADP + H+ + 1,2-diisopentadecanoyl-sn-glycerol 3-phosphate (13-methyl-tetradecanoyl, iso-C15)  (cytosol)
   Genes: ERR2230107.contigs.RAST.CDS.2300

142. isotetradecanoyl-Diacylglycerol kinase (ITDGK), EC 2.7.1.107
   1,2-Diisotetradecanoyl-sn-glycerol + ATP → ADP + H+ + 1,2-diisotetradecanoyl-sn-glycerol 3-phosphate (12-methyl-tridecanoyl, iso-C14)  (cytosol)
   Genes: ERR2230107.contigs.RAST.CDS.2300

143. Lysophospholipase L1 (2-acylglycerophosphoethanolamine, n-C12:0) (LPLIPAL1E120), EC 3.1.1.5
   1-Acyl-sn-glycero-3-phosphoethanolamine (n-C12:0) + H2O → laurate + sn-Glycero-3-phosphoethanolamine + H+  (cytosol)
   Genes: ERR2230107.contigs.RAST.CDS.1394

144. Glycerophosphodiester phosphodiesterase (Glycerophosphoethanolamine) (GPDDA2), EC 3.1.4.46
   sn-Glycero-3-phosphoethanolamine + H2O → Ethanolamine + Glycerol 3-phosphate + H+  (cytosol)
   Genes: (ERR2230107.contigs.RAST.CDS.3828 or ERR2230107.contigs.RAST.CDS.2159) or (ERR2230107.contigs.RAST.CDS.1672 or ERR2230107.contigs.RAST.CDS.1574)

145. Lysophospholipase L1 (2-acylglycerophosphoethanolamine, n-C14:0) (LPLIPAL1E140), EC 3.1.1.5
   1-Acyl-sn-glycero-3-phosphoethanolamine (n-C14:0) + H2O → sn-Glycero-3-phosphoethanolamine + H+ + tetradecanoate (n-C14:0)  (cytosol)
   Genes: ERR2230107.contigs.RAST.CDS.1394

146. Lysophospholipase L1 (2-acylglycerophosphoethanolamine, n-C14:1) (LPLIPAL1E141), EC 3.1.1.5
   1-Acyl-sn-glycero-3-phosphoethanolamine (n-C14:1) + H2O → sn-Glycero-3-phosphoethanolamine + H+ + tetradecenoate (n-C14:1)  (cytosol)
   Genes: ERR2230107.contigs.RAST.CDS.1394

147. Lysophospholipase L1 (2-acylglycerophosphoethanolamine, n-C16:0) (LPLIPAL1E160), EC 3.1.1.5
   1-Acyl-sn-glycero-3-phosphoethanolamine (n-C16:0) + H2O → sn-Glycero-3-phosphoethanolamine + H+ + Hexadecanoate (n-C16:0)  (cytosol)
   Genes: ERR2230107.contigs.RAST.CDS.1394

148. Lysophospholipase L1 (2-acylglycerophosphoethanolamine, n-C16:1) (LPLIPAL1E161), EC 3.1.1.5
   1-Acyl-sn-glycero-3-phosphoethanolamine (n-C16:1) + H2O → sn-Glycero-3-phosphoethanolamine + H+ + Hexadecenoate (n-C16:1)  (cytosol)
   Genes: ERR2230107.contigs.RAST.CDS.1394

149. Lysophospholipase L1 (2-acylglycerophosphoethanolamine, n-C18:0) (LPLIPAL1E180), EC 3.1.1.5
   1-Acyl-sn-glycero-3-phosphoethanolamine (n-C18:0) + H2O → sn-Glycero-3-phosphoethanolamine + H+ + octadecanoate (n-C18:0)  (cytosol)
   Genes: ERR2230107.contigs.RAST.CDS.1394

150. Lysophospholipase L1 (2-acylglycerophosphoethanolamine, n-C18:1) (LPLIPAL1E181), EC 3.1.1.5
   1-Acyl-sn-glycero-3-phosphoethanolamine (n-C18:1) + H2O → sn-Glycero-3-phosphoethanolamine + H+ + octadecenoate (n-C18:1)  (cytosol)
   Genes: ERR2230107.contigs.RAST.CDS.1394

151. Lysophospholipase L1 (2-acylglycerophosphoglycerol, n-C12:0) (LPLIPAL1G120), EC 3.1.1.5
   1-Acyl-sn-glycero-3-phosphoglycerol (n-C12:0) + H2O → laurate + Glycerophosphoglycerol + H+  (cytosol)
   Genes: ERR2230107.contigs.RAST.CDS.1394

152. Glycerophosphodiester phosphodiesterase (Glycerophosphoglycerol) (GPDDA4), EC 3.1.4.46
   Glycerophosphoglycerol + H2O → Glycerol 3-phosphate + Glycerol + H+  (cytosol)
   Genes: (ERR2230107.contigs.RAST.CDS.3828 or ERR2230107.contigs.RAST.CDS.2159) or (ERR2230107.contigs.RAST.CDS.1672 or ERR2230107.contigs.RAST.CDS.1574)

153. Lysophospholipase L1 (2-acylglycerophosphoglycerol, n-C14:0) (LPLIPAL1G140), EC 3.1.1.5
   1-Acyl-sn-glycero-3-phosphoglycerol (n-C14:0) + H2O → Glycerophosphoglycerol + H+ + tetradecanoate (n-C14:0)  (cytosol)
   Genes: ERR2230107.contigs.RAST.CDS.1394

154. Lysophospholipase L1 (2-acylglycerophosphoglycerol, n-C14:1) (LPLIPAL1G141), EC 3.1.1.5
   1-Acyl-sn-glycero-3-phosphoglycerol (n-C14:1) + H2O → Glycerophosphoglycerol + H+ + tetradecenoate (n-C14:1)  (cytosol)
   Genes: ERR2230107.contigs.RAST.CDS.1394

155. Lysophospholipase L1 (2-acylglycerophosphoglycerol, n-C16:0) (LPLIPAL1G160), EC 3.1.1.5
   1-Acyl-sn-glycero-3-phosphoglycerol (n-C16:0) + H2O → Glycerophosphoglycerol + H+ + Hexadecanoate (n-C16:0)  (cytosol)
   Genes: ERR2230107.contigs.RAST.CDS.1394

156. Lysophospholipase L1 (2-acylglycerophosphoglycerol, n-C16:1) (LPLIPAL1G161), EC 3.1.1.5
   1-Acyl-sn-glycero-3-phosphoglycerol (n-C16:1) + H2O → Glycerophosphoglycerol + H+ + Hexadecenoate (n-C16:1)  (cytosol)
   Genes: ERR2230107.contigs.RAST.CDS.1394

157. Lysophospholipase L1 (2-acylglycerophosphoglycerol, n-C18:0) (LPLIPAL1G180), EC 3.1.1.5
   1-Acyl-sn-glycero-3-phosphoglycerol (n-C18:0) + H2O → Glycerophosphoglycerol + H+ + octadecanoate (n-C18:0)  (cytosol)
   Genes: ERR2230107.contigs.RAST.CDS.1394

158. Lysophospholipase L1 (2-acylglycerophosphoglycerol, n-C18:1) (LPLIPAL1G181), EC 3.1.1.5
   1-Acyl-sn-glycero-3-phosphoglycerol (n-C18:1) + H2O → Glycerophosphoglycerol + H+ + octadecenoate (n-C18:1)  (cytosol)
   Genes: ERR2230107.contigs.RAST.CDS.1394

159. Lysophospholipase L2 (2-acylglycerophosphotidate, n-C12:0) (LPLIPAL2A120), EC 3.1.1.5
   2-dodecanoyl-sn-glycerol 3-phosphate + H2O → laurate + Glycerol 3-phosphate + 2 H+  (cytosol)
   Genes: ERR2230107.contigs.RAST.CDS.1394

160. Lysophospholipase L2 (2-acylglycerophosphotidate, n-C14:0) (LPLIPAL2A140), EC 3.1.1.5
   2-tetradecanoyl-sn-glycerol 3-phosphate + H2O → Glycerol 3-phosphate + 2 H+ + tetradecanoate (n-C14:0)  (cytosol)
   Genes: ERR2230107.contigs.RAST.CDS.1394

161. Lysophospholipase L2 (2-acylglycerophosphotidate, n-C14:1) (LPLIPAL2A141), EC 3.1.1.5
   2-tetradec-7-enoyl-sn-glycerol 3-phosphate + H2O → Glycerol 3-phosphate + 2 H+ + tetradecenoate (n-C14:1)  (cytosol)
   Genes: ERR2230107.contigs.RAST.CDS.1394

162. Lysophospholipase L2 (2-acylglycerophosphotidate, n-C16:0) (LPLIPAL2A160), EC 3.1.1.5
   2-hexadecanoyl-sn-glycerol 3-phosphate + H2O → Glycerol 3-phosphate + 2 H+ + Hexadecanoate (n-C16:0)  (cytosol)
   Genes: ERR2230107.contigs.RAST.CDS.1394

163. Lysophospholipase L2 (2-acylglycerophosphotidate, n-C16:1) (LPLIPAL2A161), EC 3.1.1.5
   2-hexadec-9-enoyl-sn-glycerol 3-phosphate + H2O → Glycerol 3-phosphate + 2 H+ + Hexadecenoate (n-C16:1)  (cytosol)
   Genes: ERR2230107.contigs.RAST.CDS.1394

164. Lysophospholipase L2 (2-acylglycerophosphotidate, n-C18:0) (LPLIPAL2A180), EC 3.1.1.5
   2-octadecanoyl-sn-glycerol 3-phosphate + H2O → Glycerol 3-phosphate + 2 H+ + octadecanoate (n-C18:0)  (cytosol)
   Genes: ERR2230107.contigs.RAST.CDS.1394

165. Lysophospholipase L2 (2-acylglycerophosphotidate, n-C18:1) (LPLIPAL2A181), EC 3.1.1.5
   2-octadec-11-enoyl-sn-glycerol 3-phosphate + H2O → Glycerol 3-phosphate + 2 H+ + octadecenoate (n-C18:1)  (cytosol)
   Genes: ERR2230107.contigs.RAST.CDS.1394

166. Lysophospholipase L2 (2-acylglycerophosphoethanolamine, n-C12:0) (LPLIPAL2E120), EC 3.1.1.5
   2-Acyl-sn-glycero-3-phosphoethanolamine (n-C12:0) + H2O → laurate + sn-Glycero-3-phosphoethanolamine + H+  (cytosol)
   Genes: ERR2230107.contigs.RAST.CDS.1394

167. Lysophospholipase L2 (2-acylglycerophosphoethanolamine, n-C14:0) (LPLIPAL2E140), EC 3.1.1.5
   2-Acyl-sn-glycero-3-phosphoethanolamine (n-C14:0) + H2O → sn-Glycero-3-phosphoethanolamine + H+ + tetradecanoate (n-C14:0)  (cytosol)
   Genes: ERR2230107.contigs.RAST.CDS.1394

168. Lysophospholipase L2 (2-acylglycerophosphoethanolamine, n-C14:1) (LPLIPAL2E141), EC 3.1.1.5
   2-Acyl-sn-glycero-3-phosphoethanolamine (n-C14:1) + H2O → sn-Glycero-3-phosphoethanolamine + H+ + tetradecenoate (n-C14:1)  (cytosol)
   Genes: ERR2230107.contigs.RAST.CDS.1394

169. Lysophospholipase L2 (2-acylglycerophosphoethanolamine, n-C16:0) (LPLIPAL2E160), EC 3.1.1.5
   2-Acyl-sn-glycero-3-phosphoethanolamine (n-C16:0) + H2O → sn-Glycero-3-phosphoethanolamine + H+ + Hexadecanoate (n-C16:0)  (cytosol)
   Genes: ERR2230107.contigs.RAST.CDS.1394

170. Lysophospholipase L2 (2-acylglycerophosphoethanolamine, n-C16:1) (LPLIPAL2E161), EC 3.1.1.5
   2-Acyl-sn-glycero-3-phosphoethanolamine (n-C16:1) + H2O → sn-Glycero-3-phosphoethanolamine + H+ + Hexadecenoate (n-C16:1)  (cytosol)
   Genes: ERR2230107.contigs.RAST.CDS.1394

171. Lysophospholipase L2 (2-acylglycerophosphoethanolamine, n-C18:0) (LPLIPAL2E180), EC 3.1.1.5
   2-Acyl-sn-glycero-3-phosphoethanolamine (n-C18:0) + H2O → sn-Glycero-3-phosphoethanolamine + H+ + octadecanoate (n-C18:0)  (cytosol)
   Genes: ERR2230107.contigs.RAST.CDS.1394

172. Lysophospholipase L2 (2-acylglycerophosphoethanolamine, n-C18:1) (LPLIPAL2E181), EC 3.1.1.5
   2-Acyl-sn-glycero-3-phosphoethanolamine (n-C18:1) + H2O → sn-Glycero-3-phosphoethanolamine + H+ + octadecenoate (n-C18:1)  (cytosol)
   Genes: ERR2230107.contigs.RAST.CDS.1394

173. Lysophospholipase L2 (2-acylglycerophosphoglycerol, n-C12:0) (LPLIPAL2G120), EC 3.1.1.5
   2-Acyl-sn-glycero-3-phosphoglycerol (n-C12:0) + H2O → laurate + Glycerophosphoglycerol + H+  (cytosol)
   Genes: ERR2230107.contigs.RAST.CDS.1394

174. Lysophospholipase L2 (2-acylglycerophosphoglycerol, n-C14:0) (LPLIPAL2G140), EC 3.1.1.5
   2-Acyl-sn-glycero-3-phosphoglycerol (n-C14:0) + H2O → Glycerophosphoglycerol + H+ + tetradecanoate (n-C14:0)  (cytosol)
   Genes: ERR2230107.contigs.RAST.CDS.1394

175. Lysophospholipase L2 (2-acylglycerophosphoglycerol, n-C14:1) (LPLIPAL2G141), EC 3.1.1.5
   2-Acyl-sn-glycero-3-phosphoglycerol (n-C14:1) + H2O → Glycerophosphoglycerol + H+ + tetradecenoate (n-C14:1)  (cytosol)
   Genes: ERR2230107.contigs.RAST.CDS.1394

176. Lysophospholipase L2 (2-acylglycerophosphoglycerol, n-C16:0) (LPLIPAL2G160), EC 3.1.1.5
   2-Acyl-sn-glycero-3-phosphoglycerol (n-C16:0) + H2O → Glycerophosphoglycerol + H+ + Hexadecanoate (n-C16:0)  (cytosol)
   Genes: ERR2230107.contigs.RAST.CDS.1394

177. Lysophospholipase L2 (2-acylglycerophosphoglycerol, n-C16:1) (LPLIPAL2G161), EC 3.1.1.5
   2-Acyl-sn-glycero-3-phosphoglycerol (n-C16:1) + H2O → Glycerophosphoglycerol + H+ + Hexadecenoate (n-C16:1)  (cytosol)
   Genes: ERR2230107.contigs.RAST.CDS.1394

178. Lysophospholipase L2 (2-acylglycerophosphoglycerol, n-C18:0) (LPLIPAL2G180), EC 3.1.1.5
   2-Acyl-sn-glycero-3-phosphoglycerol (n-C18:0) + H2O → Glycerophosphoglycerol + H+ + octadecanoate (n-C18:0)  (cytosol)
   Genes: ERR2230107.contigs.RAST.CDS.1394

179. Lysophospholipase L2 (2-acylglycerophosphoglycerol, n-C18:1) (LPLIPAL2G181), EC 3.1.1.5
   2-Acyl-sn-glycero-3-phosphoglycerol (n-C18:1) + H2O → Glycerophosphoglycerol + H+ + octadecenoate (n-C18:1)  (cytosol)
   Genes: ERR2230107.contigs.RAST.CDS.1394